Sucrose biosynthesis

Organism: Cajanus cajan
Source: Plant Reactome R-CCA-1119465; GO: sucrose biosynthetic process (GO:0005986)

Inferred computationally, by protein orthology, from the curated rice pathway; names of forms and residue numbers follow that pathway's proteins.

Part of: Carbohydrate metabolism

Steps, following the curated links (steps without a link are placed after those that make their inputs):

Step 1: Phosphoglucomutase
Equation: G6P → G1P
Compartment: cytosol
Catalysed by: phosphoglucomutase, phosphoglucomutase activity (EC 5.4.2.2)
Where:
  G6P = alpha-D-glucose 6-phosphate(2-)
  G1P = alpha-D-glucose 1-phosphate(2-)
  phosphoglucomutase = any of C.cajan_15601, C.cajan_07432
Follows, from another pathway: UTP--glucose-1-phosphate uridylyltransferase (in Galactose degradation II)
Next: step 2
Leads on, in another pathway, to: UTP--glucose-1-phosphate uridylyltransferase (in Galactose degradation II); alpha-D-glucose 6-phosphate <=> fructose-6-phosphate [cytosol] (in Cytosolic glycolysis); ADP-glucose pyrophosphorylase (AGPase) (in Starch biosynthesis); Glucose-1-phosphate adenylyltransferase (amyloplast) (in Starch biosynthesis)

Step 2: UTP--glucose-1-phosphate uridylyltransferase
Equation: G1P + UTP → PPi + UDP-Glc
Compartment: cytosol
Where:
  UDP-Glc = UDP-alpha-D-glucose(2-)

Step 3: Sucrose-phosphate synthase
Equation: UDP-Glc + Fru(6)P → UDP + sucrose-6-phosphate
Compartment: cytosol
Catalysed by: sucrose-phosphate synthase, sucrose-phosphate synthase activity (EC 2.4.1.14)
Where:
  Fru(6)P = beta-D-fructofuranose 6-phosphate(2-)
  sucrose-6-phosphate = sucrose 6(F)-phosphate
  sucrose-phosphate synthase = any of C.cajan_35343, Homologues of sucrose-phosphate synthase (LOC_OS01G69030.1)
  Homologues of sucrose-phosphate synthase (LOC_OS01G69030.1) = any of C.cajan_26593, C.cajan_05818
Follows, from another pathway: UTP--glucose-1-phosphate uridylyltransferase (in Galactose degradation II)
Next: step 4

Step 4: Sucrose-phosphatase
Equation: H2O + sucrose-6-phosphate → Pi + Suc
Compartment: cytosol
Catalysed by: Homologues of sucrose-phosphatase (LOC_OS01G27880.1), sucrose-phosphate phosphatase activity (EC 3.1.3.24)
Where:
  Suc = sucrose
  Homologues of sucrose-phosphatase (LOC_OS01G27880.1) = any of C.cajan_46959, C.cajan_30862

Step 5: Sucrose synthase
Equation: Fru + UDP-Glc → Suc + UDP
Compartment: cytosol
Catalysed by: sucrose synthase, sucrose synthase activity (EC 2.4.1.13)
Where:
  Fru = D-fructose
  sucrose synthase = any of Homologues of sucrose synthase (LOC_OS07G42490.1), C.cajan_25024
  Homologues of sucrose synthase (LOC_OS07G42490.1) = any of C.cajan_37255, C.cajan_03978
Follows, from another pathway: UDP-glucose 4-epimerase (in Galactose degradation II); UTP--glucose-1-phosphate uridylyltransferase (in Galactose degradation II)
Leads on, in another pathway, to: UTP--glucose-1-phosphate uridylyltransferase (in Galactose degradation II)

Genes (10): C.cajan_03978, C.cajan_05818, C.cajan_07432, C.cajan_15601, C.cajan_25024, C.cajan_26593, C.cajan_30862, C.cajan_35343, C.cajan_37255, C.cajan_46959